# Polyketide sugar unit biosynthesis - Kitasatospora albolonga
KEGG pathway kab00523
Organism: Kitasatospora albolonga (Prokaryotes > Bacteria > Actinomycetota > Kitasatospora)
Projected from a reference pathway through KEGG orthologs, so not all of it need apply to this organism.
Class: Metabolism > Metabolism of terpenoids and polyketides

dTDP-D-angolosamine biosynthesis (module M00803, partly present)
1. dTDP-4-oxo-6-deoxy-D-glucose => dTDP-3,4-dioxo-2,6-dideoxy-D-glucose. dTDP-4-oxo-6-deoxy-D-glucose <=> dTDP-3,4-dioxo-2,6-dideoxy-D-glucose + H2O (R05518, EC 4.2.1.159). Catalysed by dTDP-4-dehydro-6-deoxy-alpha-D-glucopyranose 2,3-dehydratase: B7C62_31105.
2. dTDP-3,4-dioxo-2,6-dideoxy-D-glucose => dTDP-3-oxo-2,6-dideoxy-D-glucose. Reaction R08927. No gene is listed for this step.
3. dTDP-3-oxo-2,6-dideoxy-D-glucose <=> dTDP-2,6-dideoxy-D-kanosamine (R08928). Catalysed by dTDP-3-amino-2,3,6-trideoxy-4-keto-D-glucose/dTDP-3-amino-3,4,6-trideoxy-alpha-D-glucose/dTDP-2,6-dideoxy-D-kanosamine transaminase: B7C62_31175.
4. dTDP-2,6-dideoxy-D-kanosamine => dTDP-D-angolosamine. Reaction R08929. No gene is listed for this step.

dTDP-L-Rha biosynthesis, Glc-1P => dTDP-L-Rha (module M00793, partly present)
1. D-Glucose 1-phosphate => dTDP-glucose. dTTP + D-Glucose 1-phosphate <=> Diphosphate + dTDP-glucose (R02328, EC 2.7.7.24). Catalysed by glucose-1-phosphate thymidylyltransferase: B7C62_31180.
2. dTDP-glucose => dTDP-4-oxo-6-deoxy-D-glucose. dTDP-glucose <=> dTDP-4-oxo-6-deoxy-D-glucose + H2O (R06513, EC 4.2.1.46). Catalysed by dTDP-glucose 4,6-dehydratase: B7C62_31185.
3. dTDP-4-oxo-6-deoxy-D-glucose => dTDP-4-dehydro-beta-L-rhamnose. Reaction R06514. No gene is listed for this step.
4. dTDP-4-dehydro-beta-L-rhamnose => dTDP-L-rhamnose. Reaction R02777. No gene is listed for this step.

Further reactions
* dTDP-3,4-dioxo-2,6-dideoxy-D-glucose => dTDP-3-amino-2,3,6-trideoxy-4-keto-D-glucose. dTDP-3,4-dioxo-2,6-dideoxy-D-glucose + L-Glutamate <=> dTDP-3-amino-2,3,6-trideoxy-4-keto-D-glucose + 2-Oxoglutarate (R06631, EC 2.6.1.-). Catalysed by dTDP-3-amino-2,3,6-trideoxy-4-keto-D-glucose/dTDP-3-amino-3,4,6-trideoxy-alpha-D-glucose/dTDP-2,6-dideoxy-D-kanosamine transaminase: B7C62_31175.
* dTDP-3-oxo-4,6-dideoxy-D-glucose => dTDP-3-amino-3,4,6-trideoxy-D-glucose. dTDP-3-oxo-4,6-dideoxy-D-glucose + L-Glutamate <=> dTDP-3-amino-3,4,6-trideoxy-D-glucose + 2-Oxoglutarate (R06426, EC 2.6.1.106). Catalysed by dTDP-3-amino-2,3,6-trideoxy-4-keto-D-glucose/dTDP-3-amino-3,4,6-trideoxy-alpha-D-glucose/dTDP-2,6-dideoxy-D-kanosamine transaminase: B7C62_31175.
